One subsystem of EMBL GEMs Chryseobacterium scophthalmum DSM 16779, a genome-scale metabolic model of Chryseobacterium scophthalmum DSM 16779: 58 reactions and 29 genes.
The model file names no subsystems; reactions are grouped by the subsystem or pathway that their identifiers have in BiGG, VMH, KEGG or MetaCyc, so a group may be only a fragment of its pathway.

1. 2 Phosphoglycolate transport inout via proton symport
   H+ [extracellular space] + 2-Phosphoglycolate [extracellular space] <-> 2-Phosphoglycolate [cytosol] + H+ [cytosol]

2. L arabinitol transport via passive diffusion
   L Arabinitol [extracellular space] <-> L Arabinitol [cytosol]

3. 4 aminobenzoate extracellular to cytosol
   4-Aminobenzoate [extracellular space] <-> 4-Aminobenzoate [cytosol]

4. Adenosine transport in via proton symport
   Adenosine [extracellular space] + H+ [extracellular space] -> Adenosine [cytosol] + H+ [cytosol]
   Genes: WP_074229093.1

5. L aspartate reversible transport via proton symport
   L-Aspartate [extracellular space] + H+ [extracellular space] <-> L-Aspartate [cytosol] + H+ [cytosol]
   Genes: WP_074229558.1

6. R R  butanediol transport
   R R 2 3 Butanediol [cytosol] <-> R R 2 3 Butanediol [extracellular space]

7. Calcium transport inout via proton antiporter
   Calcium [cytosol] + H+ [extracellular space] <-> H+ [cytosol] + Calcium [extracellular space]
   Genes: WP_074230663.1

8. Cadmium transport out via ABC system, EC 3.6.3.46
   ATP [cytosol] + Cadmium [cytosol] + H2O [cytosol] -> ADP [cytosol] + H+ [cytosol] + Phosphate [cytosol] + Cadmium [extracellular space]
   Genes: WP_040995614.1

9. Cadminum transport out via antiport
   Cadmium [cytosol] + H+ [extracellular space] + Potassium [extracellular space] -> H+ [cytosol] + Potassium [cytosol] + Cadmium [extracellular space]
   Genes: WP_072410598.1

10. Citrulline reversible transport via proton symport
   H+ [extracellular space] + L-Citrulline [extracellular space] <-> L-Citrulline [cytosol] + H+ [cytosol]

11. Copper export via ATPase, EC 3.6.3.4
   ATP [cytosol] + Cu2+ [cytosol] + H2O [cytosol] -> ADP [cytosol] + H+ [cytosol] + Phosphate [cytosol] + Cu2+ [extracellular space]
   Genes: WP_034741361.1 or WP_074228493.1

12. Cytidine transport in via proton symport
   Cytidine [extracellular space] + H+ [extracellular space] -> Cytidine [cytosol] + H+ [cytosol]
   Genes: WP_074229093.1

13. Diacetyl transport out via proton antiport
   H+ [extracellular space] + Diacetyl [cytosol] -> H+ [cytosol] + Diacetyl [extracellular space]

14. Dodecanoate transport via proton symport
   Dodecanoate (n-C12:0) [periplasm] + H+ [periplasm] -> Dodecanoate (n-C12:0) [cytosol] + H+ [cytosol]
   Genes: WP_074230875.1

15. Iron (II) transport via ABC system
   ATP [cytosol] + H2O [cytosol] + Fe2+ [extracellular space] -> ADP [cytosol] + Fe2+ [cytosol] + H+ [cytosol] + Phosphate [cytosol]
   Genes: WP_074228532.1 or WP_074230517.1

16. Fumarate reversible transport via symport
   Fumarate [extracellular space] + H+ [extracellular space] <-> Fumarate [cytosol] + H+ [cytosol]
   Genes: WP_074228389.1 or WP_074229558.1

17. D galactose transport in via proton symport
   D-Galactose [extracellular space] + H+ [extracellular space] -> D-Galactose [cytosol] + H+ [cytosol]
   Genes: WP_074228785.1

18. Galactitol transport via PEP:Pyr PTS
   Phosphoenolpyruvate [cytosol] + Galactitol [extracellular space] -> Galactitol 1-phosphate [cytosol] + Pyruvate [cytosol]

19. D-galacturonate transport via proton symport, reversible
   D-Galacturonate [extracellular space] + H+ [extracellular space] <-> D-Galacturonate [cytosol] + H+ [cytosol]
   Genes: WP_074232203.1

20. D-gluconate transport via proton symport, reversible
   D-Gluconate [extracellular space] + H+ [extracellular space] <-> D-Gluconate [cytosol] + H+ [cytosol]

21. D-glucuronate transport via proton symport, reversible
   D-Glucuronate [extracellular space] + H+ [extracellular space] <-> D-Glucuronate [cytosol] + H+ [cytosol]
   Genes: WP_074232203.1

22. Glucan transport via ATP transporter
   ATP [cytosol] + H2O [cytosol] + Beta-1,3/1,4-glucan (Barley, n=6, Glc beta1->3,4 Glc) [extracellular space] -> ADP [cytosol] + H+ [cytosol] + Phosphate [cytosol] + Beta-1,3/1,4-glucan (Barley, n=6, Glc beta1->3,4 Glc) [cytosol]

23. Glucan transport via ATP transporter
   ATP [cytosol] + H2O [cytosol] + Beta-1,3/1,4-glucan (Barley, n=4, Glc beta1->3,4 Glc) [extracellular space] -> ADP [cytosol] + H+ [cytosol] + Phosphate [cytosol] + Beta-1,3/1,4-glucan (Barley, n=4, Glc beta1->3,4 Glc) [cytosol]

24. L glutamate transport via proton symport  reversible
   L-Glutamate [extracellular space] + H+ [extracellular space] <-> L-Glutamate [cytosol] + H+ [cytosol]
   Genes: WP_074229558.1 or WP_074230266.1

25. Na+/glutamate symport
   L-Glutamate [extracellular space] + Sodium [extracellular space] -> L-Glutamate [cytosol] + Sodium [cytosol]
   Genes: WP_074229558.1

26. Hexadecanoate transport via proton symport
   H+ [periplasm] + Hexadecanoate (n-C16:0) [periplasm] -> H+ [cytosol] + Hexadecanoate (n-C16:0) [cytosol]
   Genes: WP_074230231.1

27. Indoleacetaldehyde transport  extracellular
   Indole 3 acetaldehyde [cytosol] <-> Indole 3 acetaldehyde [extracellular space]

28. Inosine transport in via proton symport
   H+ [extracellular space] + Inosine [extracellular space] -> H+ [cytosol] + Inosine [cytosol]
   Genes: WP_074229093.1

29. Potassium transport via uniport (facilitated diffusion)
   Potassium [extracellular space] -> Potassium [cytosol]
   Genes: WP_074231612.1

30. Laminoribiose transport via ABC-transporter
   ATP [cytosol] + H2O [cytosol] + Laminaribiose [extracellular space] -> ADP [cytosol] + H+ [cytosol] + Phosphate [cytosol] + Laminaribiose [cytosol]

31. L malate reversible transport via proton symport
   H+ [extracellular space] + L-Malate [extracellular space] <-> H+ [cytosol] + L-Malate [cytosol]
   Genes: WP_074228389.1 or WP_074229558.1

32. Malate transport via diffusion (periplasm to cytosol)
   H+ [periplasm] + L-Malate [periplasm] <-> H+ [cytosol] + L-Malate [cytosol]

33. Maltose transport via ABC system, EC 3.6.3.19
   ATP [cytosol] + H2O [cytosol] + Maltose [extracellular space] -> ADP [cytosol] + H+ [cytosol] + Maltose [cytosol] + Phosphate [cytosol]

34. Maltotriose transport via ABC system, EC 3.6.3
   ATP [cytosol] + H2O [cytosol] + Maltotriose [extracellular space] -> ADP [cytosol] + H+ [cytosol] + Maltotriose [cytosol] + Phosphate [cytosol]

35. Mannotetraose transport via ABC transporter
   ATP [cytosol] + H2O [cytosol] + Mannotetraose [extracellular space] -> ADP [cytosol] + H+ [cytosol] + Phosphate [cytosol] + Mannotetraose [cytosol]

36. L-methionine transport via ABC system
   ATP [cytosol] + H2O [cytosol] + L-Methionine [extracellular space] -> ADP [cytosol] + H+ [cytosol] + L-Methionine [cytosol] + Phosphate [cytosol]
   Genes: WP_074227986.1 and WP_074227987.1 and WP_074227988.1

37. Magnesium transport in/out via permease (no H+)
   Magnesium [extracellular space] -> Magnesium [cytosol]
   Genes: WP_074229716.1 or WP_074232343.1

38. Manganese transport in via proton symport
   H+ [extracellular space] + Mn2+ [extracellular space] -> H+ [cytosol] + Mn2+ [cytosol]
   Genes: WP_074231590.1

39. Sodium proton antiporter (H:NA is 2)
   Sodium [cytosol] + 2 H+ [extracellular space] -> 2 H+ [cytosol] + Sodium [extracellular space]
   Genes: WP_074228203.1

40. Nickel transport via ABC system, EC 3.6.3.24
   ATP [cytosol] + H2O [cytosol] + Nickel [extracellular space] -> ADP [cytosol] + H+ [cytosol] + Nickel [cytosol] + Phosphate [cytosol]

41. O-antigen unit (O5) translocase
   H+ [periplasm] + Undecaprenyl diphosphate galactose-rhamnose-mannose-abequose-acetyl [cytosol] -> H+ [cytosol] + Undecaprenyl diphosphate galactose-rhamnose-mannose-abequose-acetyl [periplasm]

42. O-antigen unit (O5) translocase
   Undecaprenyl diphosphate galactose-rhamnose-mannose-abequose-acetyl [periplasm] -> Undecaprenyl diphosphate galactose-rhamnose-mannose-abequose-acetyl [extracellular space]

43. Octadecenoate transport via proton symport
   H+ [periplasm] + Octadecenoate (n-C18:1) [periplasm] -> H+ [cytosol] + Octadecenoate (n-C18:1) [cytosol]

44. Inorganic diphosphatase (sodium translocation)
   H2O [cytosol] + Sodium [cytosol] + Diphosphate [cytosol] -> H+ [cytosol] + 2 Phosphate [cytosol] + Sodium [extracellular space]
   Genes: WP_074228566.1

45. L-proline transport via ABC system
   ATP [cytosol] + H2O [cytosol] + L-Proline [extracellular space] -> ADP [cytosol] + H+ [cytosol] + Phosphate [cytosol] + L-Proline [cytosol]
   Genes: WP_074231844.1 and WP_074231845.1 and WP_074231846.1

46. Sulfate transport in via proton symport
   H+ [extracellular space] + Sulfate [extracellular space] -> H+ [cytosol] + Sulfate [cytosol]
   Genes: WP_074231766.1

47. Spermidine transport via ABC system, EC 3.6.3.31
   ATP [cytosol] + H2O [cytosol] + Spermidine [extracellular space] -> ADP [cytosol] + H+ [cytosol] + Phosphate [cytosol] + Spermidine [cytosol]

48. Spermidine transport in via proton symport
   H+ [periplasm] + Spermidine [periplasm] -> H+ [cytosol] + Spermidine [cytosol]

49. Sulfur diffusion
   Sulfur [extracellular space] <-> Sulfur [cytosol]
   Genes: none (spontaneous)

50. Thymidine transport in via proton symport
   H+ [extracellular space] + Thymidine [extracellular space] -> H+ [cytosol] + Thymidine [cytosol]
   Genes: WP_074229093.1

51. Thymine transport inout via proton symport
   H+ [extracellular space] + Thymine [extracellular space] <-> H+ [cytosol] + Thymine [cytosol]

52. L threonine reversible transport via proton symport
   H+ [extracellular space] + L-Threonine [extracellular space] <-> H+ [cytosol] + L-Threonine [cytosol]

53. Tetradecanoate transport via proton symport
   H+ [periplasm] + Tetradecanoate (n-C14:0) [periplasm] -> H+ [cytosol] + Tetradecanoate (n-C14:0) [cytosol]
   Genes: WP_074230875.1

54. L-valine transport via ABC system
   ATP [cytosol] + H2O [cytosol] + L-Valine [extracellular space] -> ADP [cytosol] + H+ [cytosol] + Phosphate [cytosol] + L-Valine [cytosol]

55. Xylotriose ABC transport
   ATP [cytosol] + H2O [cytosol] + Xylotriose [extracellular space] -> ADP [cytosol] + H+ [cytosol] + Phosphate [cytosol] + Xylotriose [cytosol]

56. Xylobiose ABC transport
   ATP [cytosol] + H2O [cytosol] + Xylobiose [extracellular space] -> ADP [cytosol] + H+ [cytosol] + Phosphate [cytosol] + Xylobiose [cytosol]

57. D-xylose transport in via proton symport
   H+ [extracellular space] + D-Xylose [extracellular space] -> H+ [cytosol] + D-Xylose [cytosol]
   Genes: WP_074232226.1

58. Zinc transport out via antiport
   Zinc [cytosol] + H+ [extracellular space] + Potassium [extracellular space] -> H+ [cytosol] + Potassium [cytosol] + Zinc [extracellular space]
   Genes: WP_072410598.1

Genes: WP_074229093.1, WP_074229558.1, WP_074230663.1, WP_040995614.1, WP_072410598.1, WP_034741361.1, WP_074228493.1, WP_074230875.1, WP_074228532.1, WP_074230517.1, WP_074228389.1, WP_074228785.1, WP_074232203.1, WP_074230266.1, WP_074230231.1, WP_074231612.1, WP_074227986.1, WP_074227987.1, WP_074227988.1, WP_074229716.1, WP_074232343.1, WP_074231590.1, WP_074228203.1, WP_074228566.1, WP_074231844.1, WP_074231845.1, WP_074231846.1, WP_074231766.1, WP_074232226.1

Subsystem: Transport